One subsystem of AGORA2 Klebsiella pneumoniae ERR2221115, a genome-scale metabolic model of Klebsiella pneumoniae ERR2221115, version 2.01: 444 reactions (part 1 of 2).
Reactions are grouped by the subsystem they have in other AGORA2 strains.

- (S)-propane-1,2-diol [extracellular] ⇌ (S)-propane-1,2-diol [periplasm]. (S)-propane-1,2-diol diffusion extracellular to periplasm, no gene assigned.
- (S)-propane-1,2-diol [periplasm] ⇌ (S)-propane-1,2-diol [cytoplasm]. S-Propane-1,2-diol facilitated transport, periplasmatic, no gene assigned.
- Propane-1,3-diol [extracellular] ⇌ Propane-1,3-diol [periplasm]. Propane-1,3-diol diffusion extracellular to periplasm, no gene assigned.
- Propane-1,3-diol [periplasm] ⇌ Propane-1,3-diol [cytoplasm]. 1,3-propanediol transporter via diffusion, periplasmatic, no gene assigned.
- 1,5-Diaminopentane [extracellular] ⇌ 1,5-Diaminopentane [periplasm]. 1,5-Diaminopentane diffusion extracellular to periplasm, no gene assigned.
- 1,5-Diaminopentane [cytoplasm] + H+ [periplasm] + L-lysine [periplasm] ⇌ 1,5-Diaminopentane [periplasm] + H+ [cytoplasm] + L-lysine [cytoplasm]. Lysine/Cadaverine antiporter, periplasmatic, no gene assigned.
- H+ [periplasm] + L-lysine [periplasm] ⇌ H+ [cytoplasm] + L-lysine [cytoplasm]. L-lysine reversible transport via proton symport, periplasmatic, no gene assigned.
- H+ [periplasm] + L-lysine [cytoplasm] → H+ [cytoplasm] + L-lysine [periplasm]. L-lysine transport out via proton antiport (cytoplasm to extracellular), periplasmatic, no gene assigned.
- L-lysine [extracellular] ⇌ L-lysine [periplasm]. L-lysine diffusion extracellular to periplasm, no gene assigned.
- ATP [cytoplasm] + H2O [cytoplasm] + L-lysine [periplasm] → ADP [cytoplasm] + H+ [cytoplasm] + L-lysine [cytoplasm] + phosphate [cytoplasm]. L-lysine transport via ABC system, periplasmatic (EC 3.6.3.21), no gene assigned.
- 1,5-Diaminopentane [cytoplasm] → 1,5-Diaminopentane [periplasm]. 1,5-Diaminopentane (cadaverine) export, periplasmatic, no gene assigned.
- meso-2,6-Diaminoheptanedioate [extracellular] ⇌ meso-2,6-Diaminoheptanedioate [periplasm]. meso-2,6-Diaminoheptanedioate diffusion extracellular to periplasm, no gene assigned.
- meso-2,6-Diaminoheptanedioate [periplasm] + H+ [periplasm] ⇌ meso-2,6-Diaminoheptanedioate [cytoplasm] + H+ [cytoplasm]. meso-2,6-Diaminoheptanedioate transport via proton symport, reversible, periplasmatic, no gene assigned.
- 2-Dehydro-3-deoxy-D-gluconate [extracellular] ⇌ 2-Dehydro-3-deoxy-D-gluconate [periplasm]. 2-Dehydro-3-deoxy-D-gluconate diffusion extracellular to periplasm, no gene assigned.
- 2-Dehydro-3-deoxy-D-gluconate [periplasm] + H+ [periplasm] ⇌ 2-Dehydro-3-deoxy-D-gluconate [cytoplasm] + H+ [cytoplasm]. 2-dehydro-3-deoxy-D-gluconate transport via proton symport, reversible, periplasmatic, no gene assigned.
- 2-Hydroxyphenylacetate [extracellular] ⇌ 2-Hydroxyphenylacetate [periplasm]. 2-Hydroxyphenylacetate diffusion extracellular to periplasm, no gene assigned.
- 2-Hydroxyphenylacetate [periplasm] + H+ [periplasm] ⇌ 2-Hydroxyphenylacetate [cytoplasm] + H+ [cytoplasm]. 2-Hydroxyphenylacetate transport in via proton symport reversible, periplasmatic, no gene assigned.
- (3,4-dihydroxyphenyl)acetate [extracellular] ⇌ (3,4-dihydroxyphenyl)acetate [periplasm]. (3,4-dihydroxyphenyl)acetate diffusion extracellular to periplasm, no gene assigned.
- (3,4-dihydroxyphenyl)acetate [periplasm] + H+ [periplasm] ⇌ (3,4-dihydroxyphenyl)acetate [cytoplasm] + H+ [cytoplasm]. (3,4-dihydroxyphenyl)acetate transport in via proton symport reversible, periplasmatic, no gene assigned.
- 3-Hydroxyphenylacetate [extracellular] ⇌ 3-Hydroxyphenylacetate [periplasm]. 3-Hydroxyphenylacetate diffusion extracellular to periplasm, no gene assigned.
- 3-Hydroxyphenylacetate [periplasm] + H+ [periplasm] ⇌ 3-Hydroxyphenylacetate [cytoplasm] + H+ [cytoplasm]. 3-Hydroxyphenylacetate transport in via proton symport reversible, periplasmatic, no gene assigned.
- 4-Aminobutanoate [extracellular] ⇌ 4-Aminobutanoate [periplasm]. 4-Aminobutanoate diffusion extracellular to periplasm, no gene assigned.
- 4-Aminobutanoate [periplasm] + H+ [periplasm] ⇌ 4-Aminobutanoate [cytoplasm] + H+ [cytoplasm]. Transport of 4-Aminobutyrate  via Proton Symport, Reversible, periplasmatic, no gene assigned.
- (4-hydroxyphenyl)acetaldehyde [extracellular] ⇌ (4-hydroxyphenyl)acetaldehyde [periplasm]. (4-hydroxyphenyl)acetaldehyde diffusion extracellular to periplasm, no gene assigned.
- (4-hydroxyphenyl)acetaldehyde [periplasm] + H+ [periplasm] ⇌ (4-hydroxyphenyl)acetaldehyde [cytoplasm] + H+ [cytoplasm]. (4-hydroxyphenyl)acetaldehyde transport in via proton symport reversible, periplasmatic, no gene assigned.
- L-arabinitol [extracellular] ⇌ L-arabinitol [periplasm]. L-arabinitol diffusion extracellular to periplasm, no gene assigned.
- L-arabinitol [periplasm] + H+ [periplasm] ⇌ L-arabinitol [cytoplasm] + H+ [cytoplasm]. L-Arabitol Transport in via Proton Symporter, periplasmatic, no gene assigned.
- Acetaldehyde [extracellular] ⇌ Acetaldehyde [periplasm]. acetaldehyde diffusion extracellular to periplasm, no gene assigned.
- Acetaldehyde [periplasm] ⇌ Acetaldehyde [cytoplasm]. Acetaldehyde Reversible Transport, periplasmatic, no gene assigned.
- N-acetyl-D-glucosamine [extracellular] ⇌ N-acetyl-D-glucosamine [periplasm]. N-acetyl-D-glucosamine diffusion extracellular to periplasm, no gene assigned.
- N-acetyl-D-glucosamine [periplasm] + Phosphoenolpyruvate [cytoplasm] → N-acetyl-D-glucosamine 6-phosphate(2-) [cytoplasm] + Pyruvate [cytoplasm]. N-Acetyl-D-glucosamine transport via PEP:Pyr PTS, periplasmatic, no gene assigned.
- (R)-Acetoin [extracellular] ⇌ (R)-Acetoin [periplasm]. (R)-Acetoin diffusion extracellular to periplasm, no gene assigned.
- (R)-Acetoin [periplasm] ⇌ (R)-Acetoin [cytoplasm]. R acetoin diffusion, periplasmatic, no gene assigned.
- Acetate [extracellular] ⇌ Acetate [periplasm]. acetate diffusion extracellular to periplasm, no gene assigned.
- Acetate [periplasm] ⇌ Acetate [cytoplasm]. acetate transporter, periplasmatic, no gene assigned.
- Adenosine [extracellular] ⇌ Adenosine [periplasm]. Adenosine diffusion extracellular to periplasm, no gene assigned.
- Adenosine [periplasm] + H+ [periplasm] ⇌ Adenosine [cytoplasm] + H+ [cytoplasm]. Adenosine Transport Cnt3, periplasmatic, no gene assigned.
- Adenosylcobalamin [extracellular] ⇌ Adenosylcobalamin [periplasm]. Adenosylcobalamin diffusion extracellular to periplasm, no gene assigned.
- Adenosylcobalamin [periplasm] + ATP [cytoplasm] + H2O [cytoplasm] → Adenosylcobalamin [cytoplasm] + ADP [cytoplasm] + H+ [cytoplasm] + phosphate [cytoplasm]. Adenosylcobalamin transport via ABC system, periplasmatic, no gene assigned.
- Adenosylcobalamin [cytoplasm] → Adenosylcobalamin [periplasm]. Release of B12 by SIMPle Diffusion, periplasmatic, no gene assigned.
- 2-Oxoglutarate [extracellular] ⇌ 2-Oxoglutarate [periplasm]. 2-Oxoglutarate diffusion extracellular to periplasm, no gene assigned.
- 2-Oxoglutarate [periplasm] + H+ [periplasm] ⇌ 2-Oxoglutarate [cytoplasm] + H+ [cytoplasm]. 2-oxoglutarate reversible transport via symport, periplasmatic, no gene assigned.
- L-alanyl-L-aspartate [extracellular] ⇌ L-alanyl-L-aspartate [periplasm]. L-alanyl-L-aspartate diffusion extracellular to periplasm, no gene assigned.
- L-alanyl-L-aspartate [periplasm] + ATP [cytoplasm] + H2O [cytoplasm] → ADP [cytoplasm] + L-alanyl-L-aspartate [cytoplasm] + H+ [cytoplasm] + phosphate [cytoplasm]. L-alanyl-L-aspartate transport via ABC system, periplasmatic, no gene assigned.
- L-alanyl-L-glutamine [extracellular] ⇌ L-alanyl-L-glutamine [periplasm]. L-alanyl-L-glutamine diffusion extracellular to periplasm, no gene assigned.
- L-alanyl-L-glutamine [periplasm] + ATP [cytoplasm] + H2O [cytoplasm] → ADP [cytoplasm] + L-alanyl-L-glutamine [cytoplasm] + H+ [cytoplasm] + phosphate [cytoplasm]. L-alanyl-L-glutamine transport via ABC system, periplasmatic, no gene assigned.
- L-alanyl-L-glutamate [extracellular] ⇌ L-alanyl-L-glutamate [periplasm]. L-alanyl-L-glutamate diffusion extracellular to periplasm, no gene assigned.
- L-alanyl-L-glutamate [periplasm] + ATP [cytoplasm] + H2O [cytoplasm] → ADP [cytoplasm] + L-alanyl-L-glutamate [cytoplasm] + H+ [cytoplasm] + phosphate [cytoplasm]. L-alanyl-L-glutamate transport via ABC system, periplasmatic, no gene assigned.
- L-alanylglycine [extracellular] ⇌ L-alanylglycine [periplasm]. L-alanylglycine diffusion extracellular to periplasm, no gene assigned.
- L-alanylglycine [periplasm] + ATP [cytoplasm] + H2O [cytoplasm] → ADP [cytoplasm] + L-alanylglycine [cytoplasm] + H+ [cytoplasm] + phosphate [cytoplasm]. L-alanylglycine transport via ABC system, periplasmatic, no gene assigned.
- L-alanyl-L-histidine [extracellular] ⇌ L-alanyl-L-histidine [periplasm]. L-alanyl-L-histidine diffusion extracellular to periplasm, no gene assigned.
- L-alanyl-L-histidine [periplasm] + ATP [cytoplasm] + H2O [cytoplasm] → ADP [cytoplasm] + L-alanyl-L-histidine [cytoplasm] + H+ [cytoplasm] + phosphate [cytoplasm]. L-alanyl-L-histidine transport via ABC system, periplasmatic, no gene assigned.
- L-alanyl-L-leucine [extracellular] ⇌ L-alanyl-L-leucine [periplasm]. L-alanyl-L-leucine diffusion extracellular to periplasm, no gene assigned.
- L-alanyl-L-leucine [periplasm] + ATP [cytoplasm] + H2O [cytoplasm] → ADP [cytoplasm] + L-alanyl-L-leucine [cytoplasm] + H+ [cytoplasm] + phosphate [cytoplasm]. L-alanyl-L-leucine transport via ABC system, periplasmatic, no gene assigned.
- L-alanyl-L-threonine [extracellular] ⇌ L-alanyl-L-threonine [periplasm]. L-alanyl-L-threonine diffusion extracellular to periplasm, no gene assigned.
- L-alanyl-L-threonine [periplasm] + ATP [cytoplasm] + H2O [cytoplasm] → ADP [cytoplasm] + L-alanyl-L-threonine [cytoplasm] + H+ [cytoplasm] + phosphate [cytoplasm]. L-alanyl-L-threonine transport via ABC system, periplasmatic, no gene assigned.
- D-alanine [extracellular] ⇌ D-alanine [periplasm]. D-alanine diffusion extracellular to periplasm, no gene assigned.
- D-alanine [periplasm] + H+ [periplasm] ⇌ D-alanine [cytoplasm] + H+ [cytoplasm]. D-Alanine Transport via Proton Symport, periplasmatic, no gene assigned.
- L-alanine [extracellular] ⇌ L-alanine [periplasm]. L-alanine diffusion extracellular to periplasm, no gene assigned.
- L-alanine [periplasm] + H+ [periplasm] ⇌ L-alanine [cytoplasm] + H+ [cytoplasm]. L-Alanine Reversible Transport via Proton Symport, periplasmatic, no gene assigned.
- Allantoin [extracellular] ⇌ Allantoin [periplasm]. Allantoin diffusion extracellular to periplasm, no gene assigned.
- Allantoin [periplasm] + H+ [periplasm] ⇌ Allantoin [cytoplasm] + H+ [cytoplasm]. Allatoin transport in via proton symport, periplasmatic, no gene assigned.
- L-arabinose [extracellular] ⇌ L-arabinose [periplasm]. L-arabinose diffusion extracellular to periplasm, no gene assigned.
- L-arabinose [periplasm] + ATP [cytoplasm] + H2O [cytoplasm] → ADP [cytoplasm] + L-arabinose [cytoplasm] + H+ [cytoplasm] + phosphate [cytoplasm]. L-arabinose transport via ABC system, periplasmatic (EC 3.6.3.17), no gene assigned.
- Arbutin [extracellular] ⇌ Arbutin [periplasm]. Arbutin diffusion extracellular to periplasm, no gene assigned.
- Arbutin [periplasm] + Phosphoenolpyruvate [cytoplasm] → Arbutin 6-phosphate [cytoplasm] + Pyruvate [cytoplasm]. arbutin transport via PEP:Pyr PTS, periplasmatic, no gene assigned.
- L-arginine [extracellular] ⇌ L-arginine [periplasm]. L-arginine diffusion extracellular to periplasm, no gene assigned.
- L-arginine [periplasm] + ATP [cytoplasm] + H2O [cytoplasm] → ADP [cytoplasm] + L-arginine [cytoplasm] + H+ [cytoplasm] + phosphate [cytoplasm]. L-arginine transport via ABC system, periplasmatic (EC 3.6.3.21), no gene assigned.
- L-arginine [periplasm] + Ornithine [cytoplasm] ⇌ L-arginine [cytoplasm] + Ornithine [periplasm]. Y+Lat2 Utilized Transport, periplasmatic, no gene assigned.
- ATP [cytoplasm] + H2O [cytoplasm] + Ornithine [periplasm] → ADP [cytoplasm] + H+ [cytoplasm] + Ornithine [cytoplasm] + phosphate [cytoplasm]. ornithine transport via ABC system, periplasmatic (EC 3.6.3.21), no gene assigned.
- Ornithine [extracellular] ⇌ Ornithine [periplasm]. Ornithine diffusion extracellular to periplasm, no gene assigned.
- arsenite [extracellular] ⇌ arsenite [periplasm]. arsenite diffusion extracellular to periplasm, no gene assigned.
- arsenite [periplasm] ⇌ arsenite [cytoplasm]. arsenite transport via diffusion, periplasmatic, no gene assigned.
- arsenate [extracellular] ⇌ arsenate [periplasm]. arsenate diffusion extracellular to periplasm, no gene assigned.
- arsenate [periplasm] ⇌ arsenate [cytoplasm]. Arsenate transport via permease, periplasmatic, no gene assigned.
- L-aspartate [extracellular] ⇌ L-aspartate [periplasm]. L-aspartate diffusion extracellular to periplasm, no gene assigned.
- L-aspartate [periplasm] + ATP [cytoplasm] + H2O [cytoplasm] → ADP [cytoplasm] + L-aspartate [cytoplasm] + H+ [cytoplasm] + phosphate [cytoplasm]. L-aspartate transport via ABC system, periplasmatic (EC 3.6.3.21), no gene assigned.
- L-aspartate [periplasm] + 2 H+ [periplasm] → L-aspartate [cytoplasm] + 2 H+ [cytoplasm]. Aspartate transport via proton symport (2 H) irreversible, periplasmatic, no gene assigned.
- L-aspartate [periplasm] + 3 H+ [periplasm] → L-aspartate [cytoplasm] + 3 H+ [cytoplasm]. L-asparate transport via proton symport (3 H), periplasmatic, no gene assigned.
- (R)-3-hydroxybutyrate [extracellular] ⇌ (R)-3-hydroxybutyrate [periplasm]. (R)-3-hydroxybutyrate diffusion extracellular to periplasm, no gene assigned.
- (R)-3-hydroxybutyrate [periplasm] ⇌ (R)-3-hydroxybutyrate [cytoplasm]. Transport of (R)-3-hydroxybutanoate [extraorganism-cytosol](passive), periplasmatic, no gene assigned.
- R R 2 3 Butanediol [extracellular] ⇌ R R 2 3 Butanediol [periplasm]. R 2 3 Butanediol diffusion extracellular to periplasm, no gene assigned.
- R R 2 3 Butanediol [cytoplasm] ⇌ R R 2 3 Butanediol [periplasm]. R R butanediol transport inout via diffusion reversible, periplasmatic, no gene assigned.
- butanesulfonate [extracellular] ⇌ butanesulfonate [periplasm]. butanesulfonate diffusion extracellular to periplasm, no gene assigned.
- ATP [cytoplasm] + butanesulfonate [periplasm] + H2O [cytoplasm] → ADP [cytoplasm] + butanesulfonate [cytoplasm] + H+ [cytoplasm] + phosphate [cytoplasm]. butanesulfonate transport via ABC system, periplasmatic, no gene assigned.
- Benzamide [periplasm] + H+ [periplasm] ⇌ Benzamide [cytoplasm] + H+ [cytoplasm]. Benzamide transport via proton symport, periplasm, no gene assigned.
- benzoate [cytoplasm] → benzoate [periplasm]. beta-glucuronidase reaction product export Benzoate, periplasmatic, no gene assigned.
- benzoate [extracellular] ⇌ benzoate [periplasm]. benzoate diffusion extracellular to periplasm, no gene assigned.
- calcium(2+) [extracellular] ⇌ calcium(2+) [periplasm]. calcium(2+) diffusion extracellular to periplasm (EC 3.6.3.8), no gene assigned.
- calcium(2+) [periplasm] + H+ [cytoplasm] → calcium(2+) [cytoplasm] + H+ [periplasm]. Calcium transport via proton antiport, irreversible, periplasmatic, no gene assigned.
- Cob(I)alamin [extracellular] ⇌ Cob(I)alamin [periplasm]. Cob(I)alamin diffusion extracellular to periplasm, no gene assigned.
- ATP [cytoplasm] + Cob(I)alamin [periplasm] + H2O [cytoplasm] → ADP [cytoplasm] + Cob(I)alamin [cytoplasm] + H+ [cytoplasm] + phosphate [cytoplasm]. Cob(1)alamin transport via ABC system, periplasmatic (EC 3.6.3.33), no gene assigned.
- Cob(I)alamin [cytoplasm] → Cob(I)alamin [periplasm]. Cobalamin secretion, periplasmatic, no gene assigned.
- Cob(II)alamin [extracellular] ⇌ Cob(II)alamin [periplasm]. Cob(II)alamin diffusion extracellular to periplasm, no gene assigned.
- ATP [cytoplasm] + Cob(II)alamin [periplasm] + H2O [cytoplasm] → ADP [cytoplasm] + Cob(II)alamin [cytoplasm] + H+ [cytoplasm] + phosphate [cytoplasm]. Cob(II)alamin transport via ABC system, periplasmatic, no gene assigned.
- ATP [cytoplasm] + Cadmium [cytoplasm] + H2O [cytoplasm] → ADP [cytoplasm] + Cadmium [periplasm] + H+ [cytoplasm] + phosphate [cytoplasm]. cadmium transport out via ABC system, periplasmatic, no gene assigned.
- Cadmium [extracellular] ⇌ Cadmium [periplasm]. Cadmium diffusion extracellular to periplasm, no gene assigned.
- cellobiose [extracellular] ⇌ cellobiose [periplasm]. cellobiose diffusion extracellular to periplasm, no gene assigned.
- cellobiose [periplasm] + Phosphoenolpyruvate [cytoplasm] → 6-Phospho-beta-D-glucosyl-(1,4)-D-glucose [cytoplasm] + Pyruvate [cytoplasm]. cellobiose transport via PEPPyr PTS, periplasmatic, no gene assigned.
- L-cysteinylglycine [extracellular] ⇌ L-cysteinylglycine [periplasm]. L-cysteinylglycine diffusion extracellular to periplasm, no gene assigned.
- ATP [cytoplasm] + L-cysteinylglycine [periplasm] + H2O [cytoplasm] → ADP [cytoplasm] + L-cysteinylglycine [cytoplasm] + H+ [cytoplasm] + phosphate [cytoplasm]. L-cysteinylglycine transport via ABC system, periplasmatic, no gene assigned.
- Choline [extracellular] ⇌ Choline [periplasm]. Choline diffusion extracellular to periplasm, no gene assigned.
- Choline [periplasm] + H+ [periplasm] ⇌ Choline [cytoplasm] + H+ [cytoplasm]. choline transport via proton symport, reversible, periplasmatic, no gene assigned.
- Citrate [extracellular] ⇌ Citrate [periplasm]. Citrate diffusion extracellular to periplasm, no gene assigned.
- Citrate [periplasm] + H+ [periplasm] → Citrate [cytoplasm] + H+ [cytoplasm]. citrate transport in via proton symport, periplasmatic, no gene assigned.
- ATP [cytoplasm] + 2 Citrate [periplasm] + Fe3+ [periplasm] + H2O [cytoplasm] → ADP [cytoplasm] + 2 Citrate [cytoplasm] + Fe3+ [cytoplasm] + H+ [cytoplasm] + phosphate [cytoplasm]. iron (III) dicitrate transport via ABC system, periplasmatic, no gene assigned.
- Chloride [extracellular] ⇌ Chloride [periplasm]. Chloride diffusion extracellular to periplasm, no gene assigned.
- Chloride [periplasm] ⇌ Chloride [cytoplasm]. Major Facilitator(MFS) TCDB:2.A.1.14.6, periplasmatic, no gene assigned.
- CO2 [extracellular] ⇌ CO2 [periplasm]. carbon dioxide diffusion extracellular to periplasm, no gene assigned.
- CO2 [periplasm] ⇌ CO2 [cytoplasm]. CO2 Transporter via Diffusion, periplasmatic, no gene assigned.
- Co2+ [extracellular] ⇌ Co2+ [periplasm]. Co2+ diffusion extracellular to periplasm, no gene assigned.
- Co2+ [cytoplasm] ⇌ Co2+ [periplasm]. cobalt transport in/out via permease (no H+), periplasmatic, no gene assigned.
- cytosine [extracellular] ⇌ cytosine [periplasm]. cytosine diffusion extracellular to periplasm, no gene assigned.
- cytosine [periplasm] + H+ [periplasm] → cytosine [cytoplasm] + H+ [cytoplasm]. cytosine transport in via proton symport, periplasmatic, no gene assigned.
- Cu2+ [extracellular] ⇌ Cu2+ [periplasm]. Cu2+ diffusion extracellular to periplasm, no gene assigned.
- ATP [cytoplasm] + Cu2+ [periplasm] + H2O [cytoplasm] → ADP [cytoplasm] + Cu2+ [cytoplasm] + H+ [cytoplasm] + phosphate [cytoplasm]. Copper transport via ABC system, periplasmatic, no gene assigned.
- ATP [cytoplasm] + Cu2+ [cytoplasm] + H2O [cytoplasm] → ADP [cytoplasm] + Cu2+ [periplasm] + H+ [cytoplasm] + phosphate [cytoplasm]. Copper export via ATPase, periplasmatic, no gene assigned.
- Cytidine [extracellular] ⇌ Cytidine [periplasm]. Cytidine diffusion extracellular to periplasm, no gene assigned.
- Cytidine [periplasm] + H+ [periplasm] ⇌ Cytidine [cytoplasm] + H+ [cytoplasm]. Cytidine Transport in via Proton Symport, Reversible, periplasmatic, no gene assigned.
- Diacetyl [cytoplasm] + H+ [periplasm] → Diacetyl [periplasm] + H+ [cytoplasm]. diacetyl transport out via proton antiport, periplasmatic, no gene assigned.
- Diacetyl [extracellular] ⇌ Diacetyl [periplasm]. Diacetyl diffusion extracellular to periplasm, no gene assigned.
- 2-deoxyadenosine [extracellular] ⇌ 2-deoxyadenosine [periplasm]. 2-deoxyadenosine diffusion extracellular to periplasm, no gene assigned.
- 2-deoxyadenosine [periplasm] + H+ [periplasm] ⇌ 2-deoxyadenosine [cytoplasm] + H+ [cytoplasm]. deoxyadenosine transport in via proton symport reversible, periplasmatic, no gene assigned.
- Deoxycytidine [extracellular] ⇌ Deoxycytidine [periplasm]. Deoxycytidine diffusion extracellular to periplasm, no gene assigned.
- Deoxycytidine [periplasm] + H+ [periplasm] ⇌ Deoxycytidine [cytoplasm] + H+ [cytoplasm]. deoxycytidine transport in via proton symport reversible, periplasmatic, no gene assigned.
- Deoxyguanosine [extracellular] ⇌ Deoxyguanosine [periplasm]. Deoxyguanosine diffusion extracellular to periplasm, no gene assigned.
- Deoxyguanosine [periplasm] + H+ [periplasm] → Deoxyguanosine [cytoplasm] + H+ [cytoplasm]. deoxyguanosine transport in via proton symport, periplasmatic, no gene assigned.
- 2,3-dihydroxicinnamic acid [extracellular] ⇌ 2,3-dihydroxicinnamic acid [periplasm]. 2,3-dihydroxicinnamic acid diffusion extracellular to periplasm, no gene assigned.
- 2,3-dihydroxicinnamic acid [periplasm] + H+ [periplasm] ⇌ 2,3-dihydroxicinnamic acid [cytoplasm] + H+ [cytoplasm]. 2,3-dihydroxicinnamic acid transport in via proton symport reversible, periplasmatic, no gene assigned.
- 3-(2,3-Dihydroxyphenyl)propanoate [extracellular] ⇌ 3-(2,3-Dihydroxyphenyl)propanoate [periplasm]. 3-(2,3-Dihydroxyphenyl)propanoate diffusion extracellular to periplasm, no gene assigned.
- 3-(2,3-Dihydroxyphenyl)propanoate [periplasm] + H+ [periplasm] ⇌ 3-(2,3-Dihydroxyphenyl)propanoate [cytoplasm] + H+ [cytoplasm]. 3-(2,3-Dihydroxyphenyl)propanoate transport in via proton symport reversible, periplasmatic, no gene assigned.
- Deoxyinosine [extracellular] ⇌ Deoxyinosine [periplasm]. Deoxyinosine diffusion extracellular to periplasm, no gene assigned.
- Deoxyinosine [periplasm] + H+ [periplasm] → Deoxyinosine [cytoplasm] + H+ [cytoplasm]. deoxyinosine transport in via proton symport, periplasmatic, no gene assigned.
- 2-deoxy-D-ribose [extracellular] ⇌ 2-deoxy-D-ribose [periplasm]. 2-deoxy-D-ribose diffusion extracellular to periplasm, no gene assigned.
- ATP [cytoplasm] + 2-deoxy-D-ribose [periplasm] + H2O [cytoplasm] → ADP [cytoplasm] + 2-deoxy-D-ribose [cytoplasm] + H+ [cytoplasm] + phosphate [cytoplasm]. Deoxyribose transport via ABC system, periplasmatic, no gene assigned.
- Deoxyuridine [extracellular] ⇌ Deoxyuridine [periplasm]. Deoxyuridine diffusion extracellular to periplasm, no gene assigned.
- Deoxyuridine [periplasm] + H+ [periplasm] → Deoxyuridine [cytoplasm] + H+ [cytoplasm]. deoxyuridine transport in via proton symport, periplasmatic, no gene assigned.
- Ethanolamine [extracellular] ⇌ Ethanolamine [periplasm]. etha[c] diffusion extracellular to periplasm, no gene assigned.
- Ethanolamine [periplasm] + H+ [periplasm] → Ethanolamine [cytoplasm] + H+ [cytoplasm]. Ethanolamine transport in via proton symport, periplasmatic, no gene assigned.
- ethanesulfonate [extracellular] ⇌ ethanesulfonate [periplasm]. ethanesulfonate diffusion extracellular to periplasm, no gene assigned.
- ATP [cytoplasm] + ethanesulfonate [periplasm] + H2O [cytoplasm] → ADP [cytoplasm] + ethanesulfonate [cytoplasm] + H+ [cytoplasm] + phosphate [cytoplasm]. ethanesulfonate transport via ABC system, periplasmatic, no gene assigned.
- Ethanol [extracellular] ⇌ Ethanol [periplasm]. ethanol diffusion extracellular to periplasm, no gene assigned.
- Ethanol [periplasm] + H+ [periplasm] ⇌ Ethanol [cytoplasm] + H+ [cytoplasm]. ethanol reversible transport via proton symport, periplasmatic, no gene assigned.
- formaldehyde [extracellular] ⇌ formaldehyde [periplasm]. formaldehyde diffusion extracellular to periplasm, no gene assigned.
- formaldehyde [periplasm] ⇌ formaldehyde [cytoplasm]. Free Diffusion, periplasmatic, no gene assigned.
- Fe2+ [extracellular] ⇌ Fe2+ [periplasm]. Fe2+ diffusion extracellular to periplasm, no gene assigned.
- ATP [cytoplasm] + Fe2+ [periplasm] + H2O [cytoplasm] → ADP [cytoplasm] + Fe2+ [cytoplasm] + H+ [cytoplasm] + phosphate [cytoplasm]. iron (II) transport via ABC system, periplasmatic, no gene assigned.
- Fe3+ [extracellular] ⇌ Fe3+ [periplasm]. Fe3+ diffusion extracellular to periplasm, no gene assigned.
- ATP [cytoplasm] + Fe3+ [periplasm] + H2O [cytoplasm] → ADP [cytoplasm] + Fe3+ [cytoplasm] + H+ [cytoplasm] + phosphate [cytoplasm]. iron (III) transport via ABC system, periplasmatic (EC 3.6.3.30), no gene assigned.
- Fe3+ [periplasm] → Fe3+ [cytoplasm]. iron III transport, periplasmatic, no gene assigned.
- Ferrichrome [extracellular] ⇌ Ferrichrome [periplasm]. Ferrichrome diffusion extracellular to periplasm, no gene assigned.
- ATP [cytoplasm] + Ferrichrome [periplasm] + H2O [cytoplasm] → ADP [cytoplasm] + Ferrichrome [cytoplasm] + H+ [cytoplasm] + phosphate [cytoplasm]. Ferrichrome transport via ABC module, periplasmatic (EC 3.6.3.34), no gene assigned.
- Formate [extracellular] ⇌ Formate [periplasm]. Formate diffusion extracellular to periplasm, no gene assigned.
- Formate [periplasm] + H+ [periplasm] ⇌ Formate [cytoplasm] + H+ [cytoplasm]. formate transport in via proton symport, periplasmatic, no gene assigned.
- D-Fructose [extracellular] ⇌ D-Fructose [periplasm]. D-Fructose diffusion extracellular to periplasm, no gene assigned.
- D-Fructose [periplasm] + Phosphoenolpyruvate [cytoplasm] → D-Fructose 1-phosphate [cytoplasm] + Pyruvate [cytoplasm]. D-fructose transport via PEP:Pyr PTS, periplasmatic, no gene assigned.
- D-Fructose [periplasm] ⇌ D-Fructose [cytoplasm]. Transport of D-Fructose via Uniport, periplasmatic, no gene assigned.
- L-Fucose 1-phosphate [extracellular] ⇌ L-Fucose 1-phosphate [periplasm]. L-Fucose 1-phosphate diffusion extracellular to periplasm, no gene assigned.
- L-Fucose 1-phosphate [periplasm] + 2 phosphate [cytoplasm] ⇌ L-Fucose 1-phosphate [cytoplasm] + 2 phosphate [periplasm]. Fucose 1-phosphate transport via phosphate antiport, periplasmatic, no gene assigned.
- L-fucose [extracellular] ⇌ L-fucose [periplasm]. L-fucose diffusion extracellular to periplasm, no gene assigned.
- 2 L-fucose [periplasm] + H+ [periplasm] ⇌ 2 L-fucose [cytoplasm] + H+ [cytoplasm]. L-fucose transport via proton symport (2 per proton), periplasmatic, no gene assigned.
- Fumarate [extracellular] ⇌ Fumarate [periplasm]. Fumarate diffusion extracellular to periplasm, no gene assigned.
- Fumarate [periplasm] + 2 H+ [periplasm] → Fumarate [cytoplasm] + 2 H+ [cytoplasm]. Fumarate transport via proton symport (2 H), periplasmatic, no gene assigned.
- Fumarate [cytoplasm] ⇌ Fumarate [periplasm]. Fumarate transport via diffusion, periplasmatic, no gene assigned.
- D-Glucose 6-phosphate [extracellular] ⇌ D-Glucose 6-phosphate [periplasm]. D-Glucose 6-phosphate diffusion extracellular to periplasm, no gene assigned.
- D-Glucose 6-phosphate [periplasm] + 2 phosphate [cytoplasm] → D-Glucose 6-phosphate [cytoplasm] + 2 phosphate [periplasm]. Glucose-6-phosphate transport via phosphate antiport, periplasmatic, no gene assigned.
- D-Galactonate [extracellular] ⇌ D-Galactonate [periplasm]. D-Galactonate diffusion extracellular to periplasm, no gene assigned.
- D-Galactonate [periplasm] + H+ [periplasm] ⇌ D-Galactonate [cytoplasm] + H+ [cytoplasm]. D-galactonate transport via proton symport, reversible, periplasmatic, no gene assigned.
- D-Galactarate [extracellular] ⇌ D-Galactarate [periplasm]. D-Galactarate diffusion extracellular to periplasm, no gene assigned.
- D-Galactarate [periplasm] + H+ [periplasm] ⇌ D-Galactarate [cytoplasm] + H+ [cytoplasm]. galactarate transport in via proton symport, periplasmatic, no gene assigned.
- galactitol [extracellular] ⇌ galactitol [periplasm]. galactitol diffusion extracellular to periplasm, no gene assigned.
- galactitol [periplasm] + Phosphoenolpyruvate [cytoplasm] → Galactitol 1-phosphate [cytoplasm] + Pyruvate [cytoplasm]. Galactitol transport via PEP:Pyr PTS, periplasmatic, no gene assigned.
- D-Galacturonate [cytoplasm] + H+ [cytoplasm] ⇌ D-Galacturonate [periplasm] + H+ [periplasm]. galacturonate transport in via proton symport, periplasmatic, no gene assigned.
- D-Galacturonate [extracellular] ⇌ D-Galacturonate [periplasm]. D-Galacturonate diffusion extracellular to periplasm, no gene assigned.
- D-Galactose [extracellular] ⇌ D-Galactose [periplasm]. D-Galactose diffusion extracellular to periplasm, no gene assigned.
- ATP [cytoplasm] + D-Galactose [periplasm] + H2O [cytoplasm] → ADP [cytoplasm] + D-Galactose [cytoplasm] + H+ [cytoplasm] + phosphate [cytoplasm]. D-galactose transport via ABC system, periplasmatic (EC 3.6.3.17), no gene assigned.
- D-Galactose [periplasm] + 2 H+ [periplasm] ⇌ D-Galactose [cytoplasm] + 2 H+ [cytoplasm]. D-Galactose Transport via Proton Symport, periplasmatic, no gene assigned.
- D-Glucosamine [extracellular] ⇌ D-Glucosamine [periplasm]. D-Glucosamine diffusion extracellular to periplasm, no gene assigned.
- D-Glucosamine [periplasm] + Phosphoenolpyruvate [cytoplasm] → D-Glucosamine 6-phosphate [cytoplasm] + Pyruvate [cytoplasm]. D-glucosamine transport via PEP:Pyr PTS, periplasmatic, no gene assigned.
- glycolaldehyde [extracellular] ⇌ glycolaldehyde [periplasm]. glycolaldehyde diffusion extracellular to periplasm, no gene assigned.
- glycolaldehyde [periplasm] ⇌ glycolaldehyde [cytoplasm]. Glycoaldehydye reversible transport, periplasmatic, no gene assigned.
- D-gluconate [extracellular] ⇌ D-gluconate [periplasm]. D-gluconate diffusion extracellular to periplasm, no gene assigned.
- D-gluconate [periplasm] + H+ [periplasm] ⇌ D-gluconate [cytoplasm] + H+ [cytoplasm]. D-gluconate transport via proton symport, reversible, periplasmatic, no gene assigned.
- D-glucarate(2-) [extracellular] ⇌ D-glucarate(2-) [periplasm]. D-glucarate(2-) diffusion extracellular to periplasm, no gene assigned.
- D-glucarate(2-) [periplasm] + H+ [periplasm] ⇌ D-glucarate(2-) [cytoplasm] + H+ [cytoplasm]. glucarate transport in via proton symport, periplasmatic, no gene assigned.
- D-glucuronate [extracellular] ⇌ D-glucuronate [periplasm]. D-glucuronate diffusion extracellular to periplasm, no gene assigned.
- D-glucuronate [periplasm] + H+ [periplasm] ⇌ D-glucuronate [cytoplasm] + H+ [cytoplasm]. glucuronate transport in via proton symport, periplasmatic, no gene assigned.
- D-glucose [extracellular] ⇌ D-glucose [periplasm]. D-glucose diffusion extracellular to periplasm, no gene assigned.
- ATP [cytoplasm] + D-glucose [periplasm] + H2O [cytoplasm] → ADP [cytoplasm] + D-glucose [cytoplasm] + H+ [cytoplasm] + phosphate [cytoplasm]. D-glucose transport via ABC system, periplasmatic (EC 3.6.3.17), no gene assigned.
- D-glucose [periplasm] + Phosphoenolpyruvate [cytoplasm] → D-Glucose 6-phosphate [cytoplasm] + Pyruvate [cytoplasm]. D-glucose transport via PEP:Pyr PTS, periplasmatic, no gene assigned.
- D-glucose [periplasm] + H+ [periplasm] → D-glucose [cytoplasm] + H+ [cytoplasm]. D-glucose transport in via proton symport, periplasmatic, no gene assigned.
- L-glutamine [extracellular] ⇌ L-glutamine [periplasm]. L-glutamine diffusion extracellular to periplasm, no gene assigned.
- ATP [cytoplasm] + L-glutamine [periplasm] + H2O [cytoplasm] → ADP [cytoplasm] + L-glutamine [cytoplasm] + H+ [cytoplasm] + phosphate [cytoplasm]. L-glutamine transport via ABC system, periplasmatic (EC 3.6.3.21), no gene assigned.
- L-glutamate [extracellular] ⇌ L-glutamate [periplasm]. L-glutamate diffusion extracellular to periplasm, no gene assigned.
- ATP [cytoplasm] + L-glutamate [periplasm] + H2O [cytoplasm] → ADP [cytoplasm] + L-glutamate [cytoplasm] + H+ [cytoplasm] + phosphate [cytoplasm]. L-glutamate transport via ABC system, periplasmatic (EC 3.6.3.21), no gene assigned.
- L-glutamate [periplasm] + H+ [periplasm] ⇌ L-glutamate [cytoplasm] + H+ [cytoplasm]. L-glutamate transport via proton symport, reversible, periplasmatic, no gene assigned.
- L-glutamate [periplasm] + Sodium [periplasm] → L-glutamate [cytoplasm] + Sodium [cytoplasm]. Major Facilitator (Mfs) Tcdb:2.A.18.6.3, periplasmatic, no gene assigned.
- Glycyl-L-asparagine [extracellular] ⇌ Glycyl-L-asparagine [periplasm]. Glycyl-L-asparagine diffusion extracellular to periplasm, no gene assigned.
- ATP [cytoplasm] + Glycyl-L-asparagine [periplasm] + H2O [cytoplasm] → ADP [cytoplasm] + Glycyl-L-asparagine [cytoplasm] + H+ [cytoplasm] + phosphate [cytoplasm]. Glycyl-L-asparagine transport via ABC system, periplasmatic, no gene assigned.
- Glycyl-L-aspartate [extracellular] ⇌ Glycyl-L-aspartate [periplasm]. Glycyl-L-aspartate diffusion extracellular to periplasm, no gene assigned.
- ATP [cytoplasm] + Glycyl-L-aspartate [periplasm] + H2O [cytoplasm] → ADP [cytoplasm] + Glycyl-L-aspartate [cytoplasm] + H+ [cytoplasm] + phosphate [cytoplasm]. Glycyl-L-aspartate transport via ABC system, periplasmatic, no gene assigned.
- glycine betaine [extracellular] ⇌ glycine betaine [periplasm]. glycine betaine diffusion extracellular to periplasm, no gene assigned.
- ATP [cytoplasm] + glycine betaine [periplasm] + H2O [cytoplasm] → ADP [cytoplasm] + glycine betaine [cytoplasm] + H+ [cytoplasm] + phosphate [cytoplasm]. Glycine betaine transport via ABC system, periplasmatic, no gene assigned.
- glycine betaine [periplasm] + H+ [periplasm] ⇌ glycine betaine [cytoplasm] + H+ [cytoplasm]. Glycine betaine transport via proton symport, reversible, periplasmatic, no gene assigned.
- Glycerol 3-phosphate [extracellular] ⇌ Glycerol 3-phosphate [periplasm]. Glycerol 3-phosphate diffusion extracellular to periplasm, no gene assigned.
- ATP [cytoplasm] + Glycerol 3-phosphate [periplasm] + H2O [cytoplasm] → ADP [cytoplasm] + Glycerol 3-phosphate [cytoplasm] + H+ [cytoplasm] + phosphate [cytoplasm]. sn-Glycerol 3-phosphate transport via ABC system, periplasmatic (EC 3.6.3.20), no gene assigned.
- Glycerol 3-phosphate [periplasm] + H+ [periplasm] → Glycerol 3-phosphate [cytoplasm] + H+ [cytoplasm]. glycerol-3-phosphate transport in via proton symport irreversible, periplasmatic, no gene assigned.
- Gly-Cys [extracellular] ⇌ Gly-Cys [periplasm]. Gly-Cys diffusion extracellular to periplasm, no gene assigned.
- ATP [cytoplasm] + Gly-Cys [periplasm] + H2O [cytoplasm] → ADP [cytoplasm] + Gly-Cys [cytoplasm] + H+ [cytoplasm] + phosphate [cytoplasm]. Gly-Cys ABC transporter, periplasmatic, no gene assigned.
- Glycerol [extracellular] ⇌ Glycerol [periplasm]. Glycerol diffusion extracellular to periplasm, no gene assigned.
- Glycerol [cytoplasm] ⇌ Glycerol [periplasm]. Glycerol Transport via Channel, periplasmatic, no gene assigned.
- Glycyl-L-glutamine [extracellular] ⇌ Glycyl-L-glutamine [periplasm]. Glycyl-L-glutamine diffusion extracellular to periplasm, no gene assigned.
- ATP [cytoplasm] + Glycyl-L-glutamine [periplasm] + H2O [cytoplasm] → ADP [cytoplasm] + Glycyl-L-glutamine [cytoplasm] + H+ [cytoplasm] + phosphate [cytoplasm]. Glycyl-L-glutamine transport via ABC system, periplasmatic, no gene assigned.
- Glycyl-L-glutamate [extracellular] ⇌ Glycyl-L-glutamate [periplasm]. Glycyl-L-glutamate diffusion extracellular to periplasm, no gene assigned.
- ATP [cytoplasm] + Glycyl-L-glutamate [periplasm] + H2O [cytoplasm] → ADP [cytoplasm] + Glycyl-L-glutamate [cytoplasm] + H+ [cytoplasm] + phosphate [cytoplasm]. Glycyl-L-glutamate transport via ABC system, periplasmatic, no gene assigned.
- Glycylleucine [extracellular] ⇌ Glycylleucine [periplasm]. Glycylleucine diffusion extracellular to periplasm, no gene assigned.
- Glycylleucine [periplasm] + H+ [periplasm] → Glycylleucine [cytoplasm] + H+ [cytoplasm]. Transport of Glycylleucine by the Apical Pept1 Amino Acid Transporters, periplasmatic, no gene assigned.
- Glycyl-L-methionine [extracellular] ⇌ Glycyl-L-methionine [periplasm]. Glycyl-L-methionine diffusion extracellular to periplasm, no gene assigned.
- ATP [cytoplasm] + Glycyl-L-methionine [periplasm] + H2O [cytoplasm] → ADP [cytoplasm] + Glycyl-L-methionine [cytoplasm] + H+ [cytoplasm] + phosphate [cytoplasm]. Glycyl-L-methionine transport via ABC system, periplasmatic, no gene assigned.
- Glycylphenylalanine [extracellular] ⇌ Glycylphenylalanine [periplasm]. Glycylphenylalanine diffusion extracellular to periplasm, no gene assigned.

Subsystem: Transport, periplasmatic